Toll-like receptor signaling pathway - Adelges cooleyi (spruce gall adelgid)
KEGG pathway acoo04620
Organism: Adelges cooleyi (spruce gall adelgid) (Eukaryotes > Animals > Insects > other Insecta)
Genes are placed on KEGG's reference pathway by orthology. The organism may not use every step.
Class: Organismal Systems > Immune system

Interactions and regulation (reference wiring, genes placed by orthology):
Key: -> activation, -| inhibition, => induced expression, =| repressed expression, --- binding, -+- dissociation, ..> indirect effect, -/- lost interaction, ... state change.
Mtl/126834661 [RAC1]/126840894 [RAC1] -> Pi3K92E/126838240 [PIK3R1_2_3]
Pi3K92E/126838240 [PIK3R1_2_3] -> Akt (indirect effect)
Myd88 -> the complex of 126845799 [IRAK1] + 126846567 [IRAK4]
the complex of 126845799 [IRAK1] + 126846567 [IRAK4] -> Traf6
Traf6 -> 126845687 [MAP3K7]
126845687 [MAP3K7] -> lic; 126845960 [MAP2K4]/126838612 [MAP2K7] (phosphorylation)
126845960 [MAP2K4]/126838612 [MAP2K7] phosphorylates bsk
bsk phosphorylates Jra
lic phosphorylates 126836133 [P38]
126836133 [P38] -> Jra
Myd88 -> Traf6
126846325 [MAP3K7IP1] --- 126845687 [MAP3K7]
Traf6 -> 126845687 [MAP3K7]
Dsor1 phosphorylates 126833651 [ERK]/126844068 [ERK]
126833651 [ERK]/126844068 [ERK] -> Jra
Myd88 -> 126845799 [IRAK1]
126846567 [IRAK4] --- Traf6
126846567 [IRAK4] -> 126845799 [IRAK1] (phosphorylation)

Genes:
Pi3K92E (126840889): phosphatidylinositol 4,5-bisphosphate 3-kinase catalytic subunit delta isoform [K00922; EC 2.7.1.153]
126838240: phosphatidylinositol 3-kinase regulatory subunit gamma isoform X1 [K02649]
Traf6 (126843453): TNF receptor-associated factor 6 isoform X1 [K03175; EC 2.3.2.27]
Dsor1 (126837924): dual specificity mitogen-activated protein kinase kinase dSOR1 isoform X1 [K04368; EC 2.7.12.2]
126833651: mitogen-activated protein kinase 1-like [K04371; EC 2.7.11.24]
126844068: mitogen-activated protein kinase 1-like [K04371; EC 2.7.11.24]
126834661: ras-related protein Rac1 [K04392]
Mtl (126839272): ras-related C3 botulinum toxin substrate 1 [K04392]
126840894: ras-like GTP-binding protein RhoL [K04392]
126846325: TAK1-binding protein 1 [K04403]
126845687: mitogen-activated protein kinase kinase kinase 7-like [K04427; EC 2.7.11.25]
126845960: dual specificity mitogen-activated protein kinase kinase 4-like isoform X1 [K04430; EC 2.7.12.2]
126838612: dual specificity mitogen-activated protein kinase kinase 7-like [K04431; EC 2.7.12.2]
lic (126841404): dual specificity mitogen-activated protein kinase kinase 6 [K04432; EC 2.7.12.2]
bsk (126837874): stress-activated protein kinase JNK isoform X1 [K04440; EC 2.7.11.24]
126836133: mitogen-activated protein kinase p38b-like isoform X1 [K04441; EC 2.7.11.24]
Jra (126840342): transcription factor AP-1 [K04448]
Akt (126846323): RAC serine/threonine-protein kinase [K04456; EC 2.7.11.1]
Myd88 (126833515): myeloid differentiation primary response protein MyD88 [K04729]
126845799: serine/threonine-protein kinase pelle-like isoform X1 [K04730; EC 2.7.11.1]
126846567: interleukin-1 receptor-associated kinase 4-like isoform X1 [K04733; EC 2.7.11.1]
126834750: NF-kappa-B inhibitor cactus-like isoform X1 [K04734]
126841728: toll-interacting protein-like [K05402]
IKKepsilon (126835845): serine/threonine-protein kinase TBK1 [K05410; EC 2.7.11.10]
